7,8-dihydroneopterin triphosphate biosynthesis in Shimia litoralis

Class: Cofactor biosynthesis. Proteins placed by automatic annotation (unreviewed entries).

Sub-pathway: 7,8-dihydroneopterin triphosphate from GTP
Step 1 of 1: GTP cyclohydrolase I (EC 3.5.4.16). Genes: folE2 (FAP39_05715, A0A4U7N6V7)
  GTP + H2O = 7,8-dihydroneopterin 3'-triphosphate + formate + H(+) [RHEA:17473]
